Spermidine biosynthesis

Organism: Fragaria vesca
Source: Plant Reactome R-FVE-1119343; GO: spermidine biosynthetic process (GO:0008295)

Inferred computationally, by protein orthology, from the curated rice pathway; names of forms and residue numbers follow that pathway's proteins.

Part of: Amine and polyamine biosynthesis

Steps in order:

Reaction 1: Adenosylmethionine decarboxylase
Inputs: AdoMet
Outputs: CO2 + dc-AdoMet
Compartment: cytosol
Enzyme or catalyst: Homologues of adenosinemethionine decarboxylase (LOC_Os04g42090), adenosylmethionine decarboxylase activity (EC 4.1.1.50)
Where:
  AdoMet = S-adenosyl-L-methionine zwitterion
  dc-AdoMet = S-adenosylmethioninaminium
  Homologues of adenosinemethionine decarboxylase (LOC_Os04g42090) = any of mrna04494.1-v1.0-hybrid, mrna03810.1-v1.0-hybrid
Followed by: step 2
Leads on, in another pathway, to: Spermine synthase (in Spermine biosynthesis)

Reaction 2: Spermidine synthase
Inputs: Putrescine + dc-AdoMet
Outputs: MTAD + SPM
Compartment: cytosol
Enzyme or catalyst: mrna32164.1-v1.0-hybrid, spermidine synthase activity (EC 2.5.1.16)
Where:
  Putrescine = 1,4-butanediammonium
  MTAD = 5'-S-methyl-5'-thioadenosine
  SPM = spermidine(3+)
Follows, from another pathway: N-carbamoylputrescine amidase (in Putrescine biosynthesis II); Ornithine decarboxylase (in Putrescine biosynthesis III)

Genes (3): mrna03810.1-v1.0-hybrid, mrna04494.1-v1.0-hybrid, mrna32164.1-v1.0-hybrid